# Ascorbate and aldarate metabolism - Pseudomonas defluvii
KEGG pathway pdeu00053
Organism: Pseudomonas defluvii (Prokaryotes > Bacteria > other Gammaproteobacteria > Pseudomonas)
Genes are placed on KEGG's reference pathway by orthology. The organism may not use every step.
Only part of this genome's gene assignments is listed here.
Class: Metabolism > Carbohydrate metabolism

Reactions:
- UDP-glucuronate <=> UDP-D-galacturonate (R01385, EC 5.1.3.6). Catalysed by UDP-glucuronate 4-epimerase: QEP73_16995.

Modules complete in this genome:
- UDP-GlcA/GalA biosynthesis, UDP-Glc => UDP-GlcA => UDP-GalA (M00999)
